Organism: Bacillus mesophilum. Proteins placed by automatic annotation (unreviewed entries).

Other members. Genes: F7732_09595 (A0A7V7RPY6), F7732_09605 (A0A7V7UWV2)

Pathway: acetoin degradation (ketone degradation) in Bacillus mesophilum.
